A KEGG organism pathway
Organism: Bombus terrestris (buff-tailed bumblebee) (Eukaryotes > Animals > Insects > Hymenoptera)
The steps and any description are KEGG's general ones. This genome's genes are matched to them by orthology.

Reactions
* Dolichyl phosphate D-mannose + [Protein]-L-serine => (Man)1 (Ser/Thr)1. Dolichyl phosphate D-mannose + [Protein]-L-serine <=> Dolichyl phosphate + G13027 (R07620, EC 2.4.1.109). Catalysed by dolichyl-phosphate-mannose-protein mannosyltransferase: twisted (100643159), rt (100650388).
* (GalNAc)1 (GlcNAc)1 (Man)1 (Rib-ol)1 (P)2 (Ser/Thr)1 => (GalNAc)1 (GlcNAc)1 (Man)1 (Rib-ol)2 (P)3 (Ser/Thr)1. G13093 + CDP-ribitol <=> G13094 + CMP (R12295, EC 2.7.8.-). Catalysed by fukutin-related protein: 100649588.
* (GalNAc)1 (GlcNAc)1 (Man)1 (Rib-ol)2 (Xyl)1 (P)3 (Ser/Thr)1 => (GalNAc)1 (GlcA)1 (GlcNAc)1 (Man)1 (Rib-ol)2 (Xyl)1 (P)3 (Ser/Thr)1. G13095 + UDP-D-glucuronate <=> G13096 + UDP (R12296, EC 2.4.1.-). Catalysed by beta-1,4-glucuronyltransferase 1: 100646449, 100644946.
* (GalNAc)1 (GlcA)1 (GlcNAc)1 (Man)1 (Rib-ol)2 (Xyl)1 (P)3 (Ser/Thr)1 => (GalNAc)1 (GlcA)1 (GlcNAc)1 (Man)1 (Rib-ol)2 (Xyl)2 (P)3 (Ser/Thr)1. G13096 + UDP-D-xylose <=> G13097 + UDP (R12297, EC 2.4.2.-). Catalysed by glycosyltransferase-like protein LARGE: 100648019.
* (GalNAc)1 (GlcA)1 (GlcNAc)1 (Man)1 (Rib-ol)2 (Xyl)2 (P)3 (Ser/Thr)1 => (GalNAc)1 (GlcA)2 (GlcNAc)1 (Man)1 (Rib-ol)2 (Xyl)2 (P)3 (Ser/Thr)1. G13097 + UDP-D-glucuronate <=> G13098 + UDP (R12298, EC 2.4.1.-). Catalysed by glycosyltransferase-like protein LARGE: 100648019.

The pathway described above: Mannose type O-glycan biosynthesis - Bombus terrestris (buff-tailed bumblebee)
KEGG pathway bter00515
Class: Metabolism > Glycan biosynthesis and metabolism
